Organism: Heterocephalus glaber
Source: Rat Genome Database Pathway Ontology annotations
Evidence codes: ISO sequence orthology

Genes annotated directly (2):
- Shmt2 (serine hydroxymethyltransferase 2): ISO PMID:3110140
- Shmt1 (serine hydroxymethyltransferase 1): ISO PMID:3110140

Pathway: glycine metabolic pathway
Those metabolic reactions involved in the synthesis, utilization and/or degradation of glycine, a non-essential amino acid. Glycine has the simplest amino acid structure with a hydrogen atom as its side chain. It is the major inhibitory neurotransmitter.
Identifier: PW:0000440
Parent terms: is a inhibitory neurotransmitter metabolic pathway; is a hydrophobic amino acid metabolic pathway
